One subsystem of EMBL GEMs Intrasporangium oryzae NRRL B 24470, a genome-scale metabolic model of Intrasporangium oryzae NRRL B 24470: 22 reactions and 3 genes.
The model file names no subsystems; reactions are grouped by the subsystem or pathway that their identifiers have in BiGG, VMH, KEGG or MetaCyc, so a group may be only a fragment of its pathway.

reaction | equation | compartment | EC | gene rule | PMID
3 Hydroxyacyl ACPCoA Transacylase | (R)-3-Hydroxydecanoyl-[acyl-carrier protein] + Coenzyme A <=> Acyl carrier protein + (R)-Hydroxydecanoyl-CoA | cytosol | - | - | -
3 Hydroxyacyl ACPCoA Transacylase | (R)-3-Hydroxydodecanoyl-[acyl-carrier protein] + Coenzyme A <=> Acyl carrier protein + (R)-3-Hydroxydodecanoyl-CoA | cytosol | - | - | -
3 Hydroxyacyl ACPCoA Transacylase | (R)-3-Hydroxytetradecanoyl-[acyl-carrier protein] + Coenzyme A <=> Acyl carrier protein + (R)-3-hydroxytetradecanoyl-coa | cytosol | - | - | -
3 Hydroxyacyl ACPCoA Transacylase | (R)-3-Hydroxyoctanoyl-[acyl-carrier protein] + Coenzyme A <=> Acyl carrier protein + (R)-Hydroxyoctanoyl-CoA | cytosol | - | - | -
PHAPC80 | (R)-Hydroxyoctanoyl-CoA + Medium-chain length Polyhydroxyalkanoate growing. => Coenzyme A + C8:0-Medium-chain length Polyhydroxyalkanoate. | cytosol | - | WP_034804193.1 | -
DPHAPC80 | Coenzyme A + C8:0-Medium-chain length Polyhydroxyalkanoate. => (R)-Hydroxyoctanoyl-CoA + Medium-chain length Polyhydroxyalkanoate growing. | cytosol | - | WP_051510385.1 | -
3R  3 Hydroxyacyl CoANADP oxidoreductase | 3-Oxooctanoyl-CoA + H+ + Nicotinamide adenine dinucleotide phosphate - reduced <=> Nicotinamide adenine dinucleotide phosphate + (R)-Hydroxyoctanoyl-CoA | cytosol | 1.1.1.36 | WP_034810103.1 | -
PHAPC100 | (R)-Hydroxydecanoyl-CoA + Medium-chain length Polyhydroxyalkanoate growing. => Coenzyme A + C10:0-Medium-chain length Polyhydroxyalkanoate. | cytosol | - | WP_034804193.1 | -
DPHAPC100 | Coenzyme A + C10:0-Medium-chain length Polyhydroxyalkanoate. => (R)-Hydroxydecanoyl-CoA + Medium-chain length Polyhydroxyalkanoate growing. | cytosol | - | WP_051510385.1 | -
3R  3 Hydroxyacyl CoANADP oxidoreductase | 3-Oxodecanoyl-CoA + H+ + Nicotinamide adenine dinucleotide phosphate - reduced <=> Nicotinamide adenine dinucleotide phosphate + (R)-Hydroxydecanoyl-CoA | cytosol | 1.1.1.36 | WP_034810103.1 | -
PHAPC120 | (R)-3-Hydroxydodecanoyl-CoA + Medium-chain length Polyhydroxyalkanoate growing. => Coenzyme A + C12:0-Medium-chain length Polyhydroxyalkanoate. | cytosol | - | WP_034804193.1 | -
DPHAPC120 | Coenzyme A + C12:0-Medium-chain length Polyhydroxyalkanoate. => (R)-3-Hydroxydodecanoyl-CoA + Medium-chain length Polyhydroxyalkanoate growing. | cytosol | - | WP_051510385.1 | -
R  Hydroxyacyl CoANADP oxidoreductase | 3-Oxododecanoyl-CoA + H+ + Nicotinamide adenine dinucleotide phosphate - reduced <=> Nicotinamide adenine dinucleotide phosphate + (R)-3-Hydroxydodecanoyl-CoA | cytosol | - | WP_034810103.1 | -
PHAPC121 | (R)-Hydroxydodecanoyl-5-en-CoA + Medium-chain length Polyhydroxyalkanoate growing. => Coenzyme A + C12:1-Medium-chain length Polyhydroxyalkanoate. | cytosol | - | WP_034804193.1 | -
DPHAPC121 | Coenzyme A + C12:1-Medium-chain length Polyhydroxyalkanoate. => (R)-Hydroxydodecanoyl-5-en-CoA + Medium-chain length Polyhydroxyalkanoate growing. | cytosol | - | WP_051510385.1 | -
PHAPC140 | (R)-3-hydroxytetradecanoyl-coa + Medium-chain length Polyhydroxyalkanoate growing. => Coenzyme A + C14:0-Medium-chain length Polyhydroxyalkanoate. | cytosol | - | WP_034804193.1 | -
DPHAPC140 | Coenzyme A + C14:0-Medium-chain length Polyhydroxyalkanoate. => (R)-3-hydroxytetradecanoyl-coa + Medium-chain length Polyhydroxyalkanoate growing. | cytosol | - | WP_051510385.1 | -
3R  3 Hydroxyacyl CoANADP oxidoreductase | 3-Oxotetradecanoyl-CoA + H+ + Nicotinamide adenine dinucleotide phosphate - reduced <=> Nicotinamide adenine dinucleotide phosphate + (R)-3-hydroxytetradecanoyl-coa | cytosol | 1.1.1.36 | WP_034810103.1 | -
PHAPC141 | (R)-3-hydroxy-cis-myristol-7-eoyl-CoA + Medium-chain length Polyhydroxyalkanoate growing. => Coenzyme A + C14:1-Medium-chain length Polyhydroxyalkanoate. | cytosol | - | WP_034804193.1 | -
DPHAPC141 | Coenzyme A + C14:1-Medium-chain length Polyhydroxyalkanoate. => (R)-3-hydroxy-cis-myristol-7-eoyl-CoA + Medium-chain length Polyhydroxyalkanoate growing. | cytosol | - | WP_051510385.1 | -
PHAPC60 | (R)-Hydroxyhexanoyl-CoA + Medium-chain length Polyhydroxyalkanoate growing. => Coenzyme A + C6:0-Medium-chain length Polyhydroxyalkanoate | cytosol | - | WP_034804193.1 | -
DPHAPC60 | Coenzyme A + C6:0-Medium-chain length Polyhydroxyalkanoate => (R)-Hydroxyhexanoyl-CoA + Medium-chain length Polyhydroxyalkanoate growing. | cytosol | - | WP_051510385.1 | -

Genes: WP_051510385.1, WP_034804193.1, WP_034810103.1

Subsystem: PHAs Metabolism